Organism: Schrenkiella parvula
Source: MapMan bin assignment (PLAZA 5.0)

Genes assigned to this bin (1):
- Sp7g25960

MapMan bin: RNA processing > RNA modification > N6-threonylcarbamoylation > tRNA adenine-N6-methyltransferase
Identifier: 16.5.2.4
Parent bin: RNA processing > RNA modification > N6-threonylcarbamoylation
